Ascorbate and aldarate metabolism - Flavivirga eckloniae
KEGG pathway fek00053
Organism: Flavivirga eckloniae (Prokaryotes > Bacteria > Bacteroidota > Flavivirga)
Derived from the reference map by orthology, which does not show that the pathway is active here.
Class: Metabolism > Carbohydrate metabolism

Reactions:
- UDP-glucose => UDP-glucuronate. UDP-glucose + H2O + 2 NAD+ <=> UDP-glucuronate + 2 NADH + 2 H+ (R00286, EC 1.1.1.22). Catalysed by UDPglucose 6-dehydrogenase: C1H87_11925.
- D-Glucuronate <=> L-Gulonate. L-Gulonate + NADP+ <=> D-Glucuronate + NADPH + H+ (R01481, EC 1.1.1.2). Catalysed by alcohol dehydrogenase (NADP+): C1H87_10220.
- L-Gulonate <=> L-Gulono-1,4-lactone. L-Gulono-1,4-lactone + H2O <=> L-Gulonate (R02933, EC 3.1.1.17). Catalysed by gluconolactonase: C1H87_07015.
- D-Glucuronolactone <=> D-Glucarate. D-Glucuronolactone + NAD+ + 2 H2O <=> D-Glucarate + NADH + H+ (R02957, EC 1.2.1.3). Catalysed by aldehyde dehydrogenase (NAD+): C1H87_01780.
- 2,5-Dioxopentanoate <=> 2-Oxoglutarate. 2,5-Dioxopentanoate + NADP+ + H2O <=> 2-Oxoglutarate + NADPH + H+ (R00264, EC 1.2.1.3). Catalysed by aldehyde dehydrogenase (NAD+): C1H87_01780.
